Organism: Avicennia marina
Source: MapMan bin assignment (PLAZA 5.0)

Genes assigned to this bin (4):
MSTRG.12032, MSTRG.13807, MSTRG.1907, MSTRG.25348

MapMan bin: Coenzyme metabolism > chlorophyll metabolism > chlorophyll catabolism > PAO-phyllobilin pathway > magnesium dechelatase (SGR)
Identifier: 7.13.2.5.1
Parent bin: Coenzyme metabolism > chlorophyll metabolism > chlorophyll catabolism > PAO-phyllobilin pathway
